Fatty acid biosynthesis in Kitasatospora acidiphila

Class: Lipid metabolism. Proteins placed by automatic annotation (unreviewed entries).

Member: beta-ketoacyl-[acyl-carrier-protein] synthase III (EC 2.3.1.180). Genes: fabH (E6W39_01935, A0A540VYN2), fabH (E6W39_11185, A0A540W123), fabH (E6W39_25310, A0A540W7H4), fabH (E6W39_29460, A0A540W9B3)
  malonyl-[ACP] + acetyl-CoA + H(+) = 3-oxobutanoyl-[ACP] + CO2 + CoA [RHEA:12080]
Member: 3-oxoacyl-[acyl-carrier-protein] reductase (EC 1.1.1.100). Genes: fabG (E6W39_12540, A0A540W1R1)
  a (3R)-hydroxyacyl-[ACP] + NADP(+) = a 3-oxoacyl-[ACP] + NADPH + H(+) [RHEA:17397]
Member: beta-ketoacyl-[acyl-carrier-protein] synthase I (EC 2.3.1.41); beta-ketoacyl-[acyl-carrier-protein] synthase II (EC 2.3.1.179). Genes: fabF (E6W39_19965, A0A540W4Y3)
  a fatty acyl-[ACP] + malonyl-[ACP] + H(+) = a 3-oxoacyl-[ACP] + holo-[ACP] + CO2 [RHEA:22836]
  (9Z)-hexadecenoyl-[ACP] + malonyl-[ACP] + H(+) = 3-oxo-(11Z)-octadecenoyl-[ACP] + holo-[ACP] + CO2 [RHEA:55040]
Other members. Genes: acpP (E6W39_29455, A0A540W9B7)
